Riboflavin/FAD biosynthesis in Desulfococcus multivorans DSM 2059

Genome GCF_002009335.2 (Thermodesulfobacteriota); 8 of 12 orthologous groups present.

- ribA, GTP cyclohydrolase II (COG0807; EC 3.5.4.25): B2D07_RS07595 (WP_020875975.1, 406 aa)
- ArfB, 2-amino-5-formylamino-6-ribosylaminopyrimidin-4-one 5'-monophosphate deformylase (COG1402; EC 3.5.1.102): B2D07_RS03725 (WP_020877368.1, 793 aa)
- RibD1, Diaminohydroxyphosphoribosylaminopyrimidine deaminase (COG0117; EC 3.5.4.26): B2D07_RS07605 (WP_020875973.1, 370 aa)
- RibD2, 5-amino-6-(5-phosphoribosylamino)uracil reductase (COG1985; EC 1.1.1.193): B2D07_RS07605 (WP_020875973.1, 370 aa)
- RibB, 3,4-dihydroxy-2-butanone 4-phosphate synthase (COG0108; EC 4.1.99.12): B2D07_RS07595 (WP_020875975.1, 406 aa)
- RibE, 6,7-dimethyl-8-ribityllumazine synthase (COG0054; EC 2.5.1.78): B2D07_RS07590 (WP_020875976.1, 157 aa)
- RibC, Riboflavin synthase (COG0307; EC 2.5.1.9): B2D07_RS07600 (WP_020875974.1, 220 aa)
- RibF1, FAD synthase (COG0196; EC 2.7.7.2): B2D07_RS10900 (WP_020877530.1, 311 aa)
Not found in this genome: gch3 (COG2429), RibCA (COG1731), RifK (COG1339), RibL (COG0615)
